# External stimuli response > toxic compounds > arsenic > vacuolar sequestration > glutathione S-conjugate transporter

Organism: Triticum dicoccoides
Source: MapMan bin assignment (PLAZA 5.0)

Genes assigned to this bin (2):
- LOC119349608 (ABC transporter C family member 2-like)
- LOC119356500 (ABC transporter C family member 2-like)

Identifier: 26.7.2.4.1
Parent bin: External stimuli response > toxic compounds > arsenic > vacuolar sequestration
